Organism: Thellungiella parvula
Source: PlantRegMap
Method: promoter motif matches that lie in conserved elements or pass the FunTFBS conservation filter

Targets with a functional binding site (FunTFBS) (57):
Tp5g00350, Tp1g24250, Tp2g27180, Tp2g05390, Tp2g13340, Tp4g02760, Tp2g24040, Tp2g29090, Tp1g29670, Tp6g38190, Tp7g31650, Tp4g15850, Tp6g27470, Tp3g13790, Tp3g05730, Tp7g30300, Tp7g24510, Tp6g19250, Tp5g31880, Tp3g10530, Tp1g12900, Tp7g26370, Tp1g21190, Tp6g38270, Tp2g24030,
Tp1g22410, Tp2g04750, Tp2g03260, Tp2g25800, Tp2g25740, Tp7g31730, Tp1g41780, Tp4g24630, Tp6g16930, Tp2g25240, Tp3g09120, Tp4g23920, Tp2g29570, Tp5g30460, Tp3g08840, Tp4g27950, Tp5g17420, Tp5g31870, Tp7g17070, Tp3g29900, Tp5g35250, Tp3g19430, Tp5g06490, Tp3g27580, Tp6g30690,
Tp3g03090, Tp6g39720, Tp7g28900, Tp4g25430, Tp3g05030, Tp5g04370, Tp2g29740

Targets with a motif in a conserved element (180):
Tp3g16620, Tp6g04120, Tp6g20910, Tp5g01880, Tp5g31650, Tp7g00080, Tp5g14280, Tp1g21680, Tp6g01540, Tp1g15660, Tp4g10950, Tp3g17590, Tp3g06120, Tp4g22930, Tp2g11810, Tp4g19130, Tp6g27940, Tp5g13920, Tp4g15870, Tp7g31970, Tp6g33000, Tp6g15710, Tp7g03850, Tp6g34750, Tp6g04570,
Tp2g20380, Tp3g14040, Tp3g06690, Tp5g11620, Tp4g22630, Tp2g01150, Tp6g05530, Tp3g30340, Tp1g30260, Tp5g29190, Tp7g23300, Tp5g08020, Tp5g26740, Tp1g06890, Tp2g14170, Tp5g24850, Tp5g28270, Tp6g32590, Tp6g31490, Tp1g17870, Tp6g32580, Tp2g19170, Tp6g20330, Tp2g17530, Tp6g34390,
Tp7g23520, Tp6g34760, Tp1g11870, Tp5g34360, Tp3g00700, Tp2g26440, Tp6g00300, Tp7g14330, Tp2g23180, Tp5g22580, Tp7g29860, Tp7g23650, Tp7g28650, Tp2g04740, Tp1g08300, Tp2g18840, Tp3g12640, Tp3g09170, Tp6g29240, Tp5g05790, Tp4g21020, Tp7g36880, Tp6g40490, Tp7g31110, Tp6g23210,
Tp4g17870, Tp6g28470, Tp5g09990, Tp7g07700, Tp4g20350, Tp2g27600, Tp5g06440, Tp1g01710, Tp6g36180, Tp1g28770, Tp6g27610, Tp4g17810, Tp3g09110, Tp6g14980, Tp5g31260, Tp1g13990, Tp2g28550, Tp5g03370, Tp1g03800, Tp5g28040, Tp2g14740, Tp1g01140, Tp5g10320, Tp5g28110, Tp3g12170,
Tp7g33830, Tp7g28170, Tp3g15930, Tp1g18750, Tp2g16570, Tp1g16410, Tp2g08270, Tp4g15440, Tp1g09400, Tp4g02220, Tp6g34050, Tp5g01870, Tp5g31850, Tp1g16890, Tp6g30160, Tp1g27600, Tp1g24920, Tp1g15280, Tp7g33170, Tp4g15760, Tp7g29740, Tp5g14720, Tp1g18340, Tp3g32810, Tp4g20360,
Tp7g33110, Tp3g07380, Tp7g34730, Tp5g02110, Tp1g27510, Tp2g11840, Tp3g18510, Tp6g30150, Tp4g01040, Tp7g00170, Tp4g29840, Tp4g01280, Tp3g17990, Tp7g24700, Tp1g15870, Tp1g11570, Tp1g28350, Tp3g12160, Tp3g14760, Tp2g09640, Tp4g16210, Tp7g33640, Tp1g39610, Tp1g08990, Tp3g16480,
Tp2g00280, Tp5g14700, Tp7g22360, Tp4g22600, Tp4g27430, Tp6g40930, Tp3g00240, Tp2g15690, Tp6g34060, Tp1g05410, Tp2g15320, Tp5g23680, Tp2g24180, Tp1g09480, Tp5g30390, Tp4g12830, Tp2g21200, Tp2g16240, Tp7g30100, Tp1g03230, Tp2g11900, Tp6g31830, Tp3g16050, Tp3g15370, Tp6g19260,
Tp5g21560, Tp6g07500, Tp4g14130, Tp1g00070, Tp4g14140

Regulon: Tp6g33920 targets
